UDP-alpha-D-glucuronate biosynthesis in Streptomyces finlayi

Class: Nucleotide-sugar biosynthesis. Proteins placed by automatic annotation (unreviewed entries).

Sub-pathway: UDP-alpha-D-glucuronate from UDP-alpha-D-glucose
Step 1 of 1: UDP-glucose 6-dehydrogenase (EC 1.1.1.22). Genes: F0344_01810 (A0A7G7BDV1), F0344_18775 (A0A7G7BM32), F0344_22095 (A0A7G7BNN3)
  UDP-alpha-D-glucose + 2 NAD(+) + H2O = UDP-alpha-D-glucuronate + 2 NADH + 3 H(+) [RHEA:23596]
